L-proline degradation into L-glutamate in Erpetoichthys calabaricus

Class: Amino-acid degradation. Proteins placed by automatic annotation (unreviewed entries).

Sub-pathway: L-glutamate from L-proline
Step 2 of 2: L-glutamate gamma-semialdehyde dehydrogenase (EC 1.2.1.88). Genes: ALDH4A1 (A0A8C4S1X6)
  L-glutamate 5-semialdehyde + NAD(+) + H2O = L-glutamate + NADH + 2 H(+) [RHEA:30235]
